Clusters of the STRING functional association network
Organism: Leisingera aquaemixtae

Mixed, incl. D-Arginine and D-ornithine metabolism, and D-glutamate N-acetyltransferase-like: ycaD_2, CUH98838.1, ycjG, dat, CUH98841.1, CUI00026.1, gpr, CUI00028.1, CUI00029.1, CUI00030.1, CUI00062.1, CUI00063.1, CUI00064.1
Mixed, incl. D-Arginine and D-ornithine metabolism, and Aldo/keto reductase family: dat, CUI00026.1, gpr, CUI00028.1, CUI00029.1, CUI00030.1
Mixed, incl. Arginine and proline metabolism, and Transcription regulator HTH, AsnC-type, conserved site: mtnP, lrp_1, lrp_2, CUH97976.1, speB_1, gbh_1, lrp_4, eamB, lrp_6, ldc_1, lrp_10, lrp_11, CUH99895.1, CUI00334.1, lrp_13, gabD_4, dmlA, ygjH, yddG_2, lrp_14, speE, speH, CUI00830.1, CUI00865.1, CUI00866.1, arcA_3, asnC_1, CUI00869.1, CUI00870.1, fucA, mtnA, CUI00873.1, yedI, CUI01502.1, aguA_1, aguA_2, aguA_3, CUI01710.1, ldc_2, pbuE, lrp_18, speB_2
Mixed, incl. Polyamine biosynthetic process, and Ureohydrolase: mtnP, speB_1, gbh_1, ldc_1, speE, speH, CUI00830.1, CUI00865.1, CUI00866.1, arcA_3, asnC_1, CUI00869.1, CUI00870.1, fucA, mtnA, CUI00873.1, yedI, CUI01502.1, aguA_1, aguA_2, aguA_3, CUI01710.1, ldc_2, speB_2
Polyamine biosynthetic process, and Ureohydrolase: speB_1, gbh_1, ldc_1, speE, speH, CUI00865.1, arcA_3, CUI01502.1, aguA_1, aguA_2, aguA_3, CUI01710.1, ldc_2, speB_2
Agmatinase-related, and Polyamine biosynthesis: speB_1, gbh_1, speE, speH, CUI01502.1, speB_2
Amino acid salvage, and SNARE associated Golgi protein: mtnP, CUI00869.1, CUI00870.1, fucA, mtnA
Mixed, incl. Transcription regulator HTH, AsnC-type, conserved site, and Probable chaperone CsaA: lrp_1, lrp_2, CUH97976.1, lrp_4, eamB, lrp_6, lrp_10, lrp_11, CUH99895.1, CUI00334.1, lrp_13, gabD_4, dmlA, ygjH, yddG_2, lrp_14, pbuE, lrp_18
Transcription regulator HTH, AsnC-type, conserved site, and LysE type translocator: lrp_1, lrp_2, CUH97976.1, lrp_4, eamB, lrp_6, lrp_10, lrp_11, CUH99895.1, lrp_14, pbuE, lrp_18
Helix_turn_helix ASNC type, and Serine-pyruvate aminotransferase/2-aminoethylphosphonate-pyruvate transaminase: lrp_1, lrp_2, CUH97976.1, lrp_10, lrp_11, pbuE, lrp_18
Mixed, incl. Probable chaperone CsaA, and Aromatic amino acid transport: CUI00334.1, lrp_13, gabD_4, dmlA, ygjH, yddG_2
Mixed, incl. Quorum sensing, and CBS domain: CUH97983.1, braC_1, lptB_1, livF_1, livH_1, CUH98350.1, ydjP_1, yvdT, dch, CUH98354.1, phaJ_1, phaJ_2, CUH98549.1, ccpN, braC_2, livH_2, CUH98613.1, cysA_3, livF_2, CUH99289.1, livK, livH_3, CUH99293.1, lptB_2, livF_3, CUH99296.1, hrp1_2, CUI00232.1, vfr, murJ, glnD, CUI00236.1, rsmI, CUI00238.1, mlhB, CUI00832.1, livH_4, livF_4, lptB_3, braC_3, hrp1_3, gltR_1, CUI01182.1, livH_5, CUI01184.1, lptB_4, livF_5, CUI01592.1, cysA_4, livH_6, CUI01597.1, CUI01598.1, livF_6, hrp1_5, CUI02192.1, CUI02193.1, CUI02194.1
Quorum sensing, and Fatty acid synthase complex: braC_1, lptB_1, livF_1, livH_1, CUH98350.1, ydjP_1, yvdT, dch, CUH98354.1, phaJ_1, phaJ_2, braC_2, livH_2, CUH98613.1, cysA_3, livF_2, CUH99289.1, livK, livH_3, CUH99293.1, lptB_2, livF_3, CUH99296.1, CUI00232.1, vfr, murJ, glnD, CUI00236.1, rsmI, CUI00238.1, mlhB, CUI00832.1, livH_4, livF_4, lptB_3, braC_3, CUI01182.1, livH_5, CUI01184.1, lptB_4, livF_5, cysA_4, livH_6, CUI01597.1, CUI01598.1, livF_6
Quorum sensing, and Fatty acid synthase complex: braC_1, lptB_1, livF_1, livH_1, CUH98350.1, ydjP_1, yvdT, dch, CUH98354.1, phaJ_1, phaJ_2, braC_2, livH_2, CUH98613.1, cysA_3, livF_2, CUH99289.1, livK, livH_3, CUH99293.1, lptB_2, livF_3, CUH99296.1, CUI00832.1, livH_4, livF_4, lptB_3, braC_3, CUI01182.1, livH_5, CUI01184.1, lptB_4, livF_5, cysA_4, livH_6, CUI01597.1, CUI01598.1, livF_6
Mixed, incl. ABC transporter, permease, and Leucine-binding protein domain: braC_2, livH_2, CUH98613.1, cysA_3, livF_2, CUH99289.1, livK, livH_3, CUH99293.1, lptB_2, livF_3, CUH99296.1, CUI00832.1, livH_4, livF_4, lptB_3, braC_3, CUI01182.1, livH_5, CUI01184.1, lptB_4, livF_5, cysA_4, livH_6, CUI01597.1, CUI01598.1, livF_6
ABC transporter, permease, and Branched-chain amino acid ATP-binding cassette transporter, C-terminal: braC_2, livH_2, CUH98613.1, cysA_3, livF_2, CUI00832.1, livH_4, livF_4, lptB_3, braC_3, CUI01182.1, livH_5, CUI01184.1, lptB_4, livF_5, cysA_4, livH_6, CUI01597.1, livF_6
ABC transporter, permease, and Branched-chain amino acid ATP-binding cassette transporter, C-terminal: braC_2, livH_2, CUH98613.1, cysA_3, livF_2, CUI00832.1, livH_4, livF_4, lptB_3, braC_3, cysA_4, livH_6, CUI01597.1, livF_6
Horizontal gene transfer, and Subunit ChlI of Mg-chelatase: DprA, comM, CUI00926.1, CUI01291.1, CUI01308.1
ABC transporter, permease, and Leucine binding: CUI00832.1, livH_4, livF_4, lptB_3, braC_3
Periplasmic binding protein domain, and ABC transporter, permease: braC_2, livH_2, CUH98613.1, cysA_3, livF_2
Mixed, incl. TAT (twin-arginine translocation) pathway signal sequence, and Branched-chain amino acid ATP-binding cassette transporter: CUI01182.1, livH_5, CUI01184.1, lptB_4, livF_5
ABC transporter, permease, and Branched-chain amino acid ATP-binding cassette transporter, C-terminal: livH_3, CUH99293.1, lptB_2, livF_3, CUH99296.1
Mixed, incl. Fatty acid synthase complex, and Branched-chain amino acid ATP-binding cassette transporter: braC_1, lptB_1, livF_1, livH_1, CUH98350.1, ydjP_1, yvdT, dch, CUH98354.1, phaJ_1, phaJ_2
Fatty acid synthase complex, and enoyl-CoA hydratase activity: ydjP_1, yvdT, dch, phaJ_1, phaJ_2
Mixed, incl. Branched-chain amino acid ATP-binding cassette transporter, and Periplasmic binding protein domain: braC_1, lptB_1, livF_1, livH_1, CUH98350.1
Mixed, incl. GlnD PII-uridylyltransferase, and RNA 2-O-methyltransferase activity: vfr, murJ, glnD, CUI00236.1, rsmI, CUI00238.1
Mixed, incl. CBS domain-containing protein CBSX3, CBS domain, and EF hand: CUH97983.1, CUH98549.1, ccpN, hrp1_2, hrp1_3, gltR_1, hrp1_5, CUI02192.1, CUI02193.1, CUI02194.1
CBS domain-containing protein CBSX3, CBS domain, and Aspartyl/glutamyl-tRNA amidotransferase subunit B-like: CUH97983.1, hrp1_2, hrp1_3, gltR_1, hrp1_5
LysR, substrate-binding, and Aromatic amino acid transport: dmlR_1, gcvA_1, dmlR_2, gcvA_2, gcvA_3, dmlR_3, dmlR_4, syrM1, CUH98519.1, CUH98520.1, CUH98521.1, CUH98522.1, gcvA_4, cmpR_1, gcvA_5, cmpR_2, gbpR_1, dmlR_5, dmlR_6, gltC_1, cmpR_4, CUH98860.1, CUH98861.1, CUH98862.1, CUH98863.1, CUH98908.1, gcvA_7, yddG_1, gcvA_8, CUH98990.1, oxyR_1, gltC_2, gcvA_9, oxyR_2, cynR_1, cynR_2, gcvA_10, gcvA_11, azoR, cysL, CUI00376.1, CUI00377.1, cynR_3, gcvA_12, dmlR_7, gcvA_13, oxyR_3, CUI01689.1, gcvA_14, gbpR_2, gcvA_16, catM
LysR, substrate-binding, and Aromatic amino acid transport: dmlR_1, gcvA_1, dmlR_2, gcvA_2, gcvA_3, dmlR_3, dmlR_4, gcvA_4, cmpR_1, gcvA_5, cmpR_2, gbpR_1, dmlR_5, dmlR_6, gltC_1, cmpR_4, CUH98860.1, CUH98861.1, CUH98862.1, CUH98863.1, CUH98908.1, gcvA_7, yddG_1, gcvA_8, CUH98990.1, oxyR_1, gltC_2, gcvA_9, oxyR_2, cynR_1, cynR_2, gcvA_10, gcvA_11, azoR, cysL, CUI00376.1, CUI00377.1, cynR_3, gcvA_12, dmlR_7, gcvA_13, oxyR_3, CUI01689.1, gcvA_14, gbpR_2, gcvA_16, catM
LysR, substrate-binding: dmlR_1, gcvA_1, dmlR_2, gcvA_2, gcvA_3, dmlR_3, dmlR_4, gcvA_4, cmpR_1, gcvA_5, cmpR_2, gbpR_1, dmlR_5, dmlR_6, gltC_1, CUH98908.1, gcvA_7, yddG_1, gcvA_8, CUH98990.1, oxyR_1, gltC_2, gcvA_9, oxyR_2, cynR_1, cynR_2, gcvA_10, gcvA_11, cynR_3, gcvA_12, dmlR_7, gcvA_13, oxyR_3, CUI01689.1, gcvA_14, gbpR_2, gcvA_16, catM
LysR, substrate-binding: dmlR_1, gcvA_1, dmlR_2, gcvA_2, gcvA_3, dmlR_3, dmlR_4, gcvA_4, cmpR_1, gcvA_5, cmpR_2, gbpR_1, dmlR_5, dmlR_6, gltC_1, oxyR_1, gltC_2, gcvA_9, oxyR_2, cynR_1, cynR_2, gcvA_10, gcvA_11, cynR_3, gcvA_12, dmlR_7, gcvA_13, gcvA_14, gbpR_2, gcvA_16, catM
LysR, substrate-binding: dmlR_1, gcvA_1, dmlR_3, gcvA_4, cmpR_1, gcvA_5, cmpR_2, gbpR_1, dmlR_5, dmlR_6, gltC_1, oxyR_1, gltC_2, gcvA_9, oxyR_2, cynR_1, cynR_2, gcvA_10, gcvA_11, cynR_3, dmlR_7, gcvA_13, gcvA_14, gbpR_2, gcvA_16, catM
LysR, substrate-binding: dmlR_1, gcvA_1, gcvA_4, cmpR_1, gcvA_5, cmpR_2, gbpR_1, dmlR_5, gltC_1, oxyR_1, gltC_2, gcvA_9, oxyR_2, cynR_1, cynR_2, gcvA_10, gcvA_11, cynR_3, gcvA_13, gcvA_14, gbpR_2
LysR, substrate-binding: gcvA_1, gcvA_4, cmpR_1, gcvA_5, cmpR_2, gbpR_1, dmlR_5, oxyR_1, oxyR_2, cynR_1, cynR_2, gcvA_11, cynR_3, gcvA_13, gcvA_14
LysR, substrate-binding: gcvA_1, cmpR_2, cynR_1, cynR_2, gcvA_13
Mixed, incl. Ppx/GppA phosphatase, and Ribonuclease activity: gppA_1, ybeZ, ybeY, tlyC, lnt, trmB, CUI00408.1, rsh, CUI00412.1, CUI00414.1, acpS, lepB, rnc, era, CUI00420.1, recO, gppA_2, yceF, coaE
LysR, substrate-binding: cmpR_1, gbpR_1, dmlR_5, oxyR_2, gcvA_11, gcvA_14
Mixed, incl. Ppx/GppA phosphatase, and Ribonuclease activity: gppA_1, CUI00408.1, rsh, CUI00412.1, CUI00414.1, acpS, lepB, rnc, era, CUI00420.1, recO, gppA_2, yceF, coaE
Mixed, incl. NYN domain, and mRNA processing: CUI00408.1, CUI00412.1, CUI00414.1, lepB, rnc, era, CUI00420.1, recO
